D-Alanine metabolism in Vibrio halioticoli
Subsystem of 71388.4 (emmamglass/ProbioticsAndWomensHealth), a genome-scale metabolic model of Vibrio halioticoli. It holds 3 reactions and 7 genes.
The model file names no subsystems; reactions are grouped by the subsystem or pathway that their identifiers have in BiGG, VMH, KEGG or MetaCyc, so a group may be only a fragment of its pathway.
Gene identifiers with a prefix, such as vbr:A6E01_11795, appear to be sequence matches in KEGG and can belong to other species.

1. ALAR (rxn38030_c), EC 5.1.1.1
   L-Alanine <=> D-Alanine  (cytosol)
   Genes: vbr:A6E01_11795 or rrs:RoseRS_2559

2. ALAALAr (rxn38070_c), EC 6.3.2.4
   2 D-Alanine + ATP => Ala-Ala + ADP + Phosphate + H+  (cytosol)
   Genes: gme:Gmet_0415 or vbr:A6E01_16205 or nue:C5F50_06700

3. D-Alanine:poly(ribitol phosphate) ligase (AMP-forming) (rxn06227_c), EC 6.1.1.13
   (Ribitol phosphate)n + ATP + D-Alanine <=> O-D-Alanyl-poly(ribitol phosphate) + PPi + AMP + H+  (cytosol)
   Genes: cdm:AFK67_00180 or led:BBK82_35645

Genes: gme:Gmet_0415, vbr:A6E01_16205, nue:C5F50_06700, cdm:AFK67_00180, led:BBK82_35645, vbr:A6E01_11795, rrs:RoseRS_2559